Multi-process regulation > circadian clock system > morning element regulation
Tarenaya hassleriana, MapMan bin assignment (PLAZA 5.0)

Identifier: 27.1.5
Parent bin: Multi-process regulation > circadian clock system
Child terms with annotated genes: Multi-process regulation > circadian clock system > morning element regulation > activation factor (LWD) (1); Multi-process regulation > circadian clock system > morning element regulation > activation factor (TCP20) (2); Multi-process regulation > circadian clock system > morning element regulation > repression factor (CHE) (1); Multi-process regulation > circadian clock system > morning element regulation > repression factor (TZP) (3)

Multi-process regulation > circadian clock system > morning element regulation > activation factor (LWD) (1):
THA.LOC104805293

Multi-process regulation > circadian clock system > morning element regulation > activation factor (TCP20) (2):
- THA.LOC104823985
- THA.LOC104825633

Multi-process regulation > circadian clock system > morning element regulation > repression factor (CHE) (1):
- THA.LOC104800669

Multi-process regulation > circadian clock system > morning element regulation > repression factor (TZP) (3):
- THA.LOC104815985
- THA.LOC104815984
- THA.LOC104801095
